Sp_105730_ipcc targets
Spinacia oleracea, PlantRegMap

Method: promoter scan with the factor's binding motif, no further support

Genes with the motif in their promoter (518):
Sp_000100_icuw, Sp_000120_eetf, Sp_001850_foqm, Sp_001900_cfgc, Sp_003260_uykd, Sp_004221z127, Sp_006240_topm, Sp_006640_jhzu, Sp_007760_xehm, Sp_008561z489, Sp_009000_drpn, Sp_009050_gfrg, Sp_009060_yaii, Sp_010060_scjm, Sp_010300_pmqw, Sp_010750_ojck, Sp_011330_gdsx, Sp_011900_tpqq, Sp_012900_esyk, Sp_012910_axjp, Sp_013210_pgrg, Sp_015500_zwyq, Sp_015620_qjha, Sp_015811z724, Sp_015950_ppfp,
Sp_016450_fxnk, Sp_016521z740, Sp_017600_tpoq, Sp_018080_cfsw, Sp_018210_keiw, Sp_018640_xzdt, Sp_018720_nauy, Sp_019041z822, Sp_019131z826, Sp_019260_jiks, Sp_019720_oekd, Sp_020250_zwhp, Sp_020650_jghu, Sp_021371z873, Sp_022580_ejin, Sp_022830_nnqf, Sp_022990_uqrr, Sp_023340_ynug, Sp_023630_ckhw, Sp_023760_hctp, Sp_024160_qign, Sp_024250_undf, Sp_024350_asxx, Sp_024640_csri, Sp_025041z972,
Sp_025160_sqam, Sp_025551z988, Sp_026460_kftk, Sp_026470_jijq, Sp_028700_pank, Sp_028930_qnue, Sp_029890_oqxc, Sp_031610_jnjh, Sp_032240_kwyi, Sp_032860_kpxc, Sp_032991z1190, Sp_033230_yrso, Sp_033731z1226, Sp_033731z1227, Sp_034161z1269, Sp_034360_ejnf, Sp_034370_xxfa, Sp_035281z1353, Sp_035281z1355, Sp_036190_ezju, Sp_036330_oehq, Sp_036560_euje, Sp_037820_qoqj, Sp_038580_ndxh, Sp_038820_uart,
Sp_039060_fwxh, Sp_039131z1469, Sp_039830_dmuj, Sp_040740_fytr, Sp_040830_dnry, Sp_041250_uxnu, Sp_041430_wwou, Sp_041520_demd, Sp_041541z1565, Sp_042020_faoj, Sp_042821z1633, Sp_043271z1641, Sp_043360_jpqa, Sp_043390_odcu, Sp_044360_nduj, Sp_045200_gprm, Sp_045390_kmyg, Sp_045610_oikw, Sp_045680_rkwf, Sp_046070_emtd, Sp_046781z1739, Sp_046920_xcxn, Sp_047110_utqp, Sp_047580_farz, Sp_048100_pmdf,
Sp_048551z1779, Sp_048650_gige, Sp_048830_kgiw, Sp_048880_mgwx, Sp_049140_tjnh, Sp_049840_yeeg, Sp_050860_jeit, Sp_051610_ouqm, Sp_051950_xdrc, Sp_052190_xeeq, Sp_052660_hoxw, Sp_052800_gxnr, Sp_052940_uqga, Sp_054340_odje, Sp_054740_yiys, Sp_055940_kojr, Sp_056120_afgq, Sp_056970_pkip, Sp_056990_fhdn, Sp_057330_zqsp, Sp_057440_yhya, Sp_057640_tnjo, Sp_058270_hotu, Sp_058570_eszd, Sp_058850_aeyx,
Sp_058930_craj, Sp_059010_chuj, Sp_060471z2169, Sp_061820_oqga, Sp_063180_ogmh, Sp_063190_pdmq, Sp_063551z2245, Sp_063690_ughi, Sp_064320_yqod, Sp_064410_szoa, Sp_064820_pdsw, Sp_065590_didw, Sp_065760_puug, Sp_065950_whwn, Sp_066170_jdzd, Sp_066460_qnri, Sp_068380_kjyo, Sp_068730_zhiq, Sp_069680_ifdh, Sp_071250_quzz, Sp_071360_riop, Sp_071650_wwyd, Sp_072090_onnu, Sp_072340_uoit, Sp_072830_ukyi,
Sp_074040_muqo, Sp_074480_jjst, Sp_075540_njwm, Sp_075801z2665, Sp_075890_aeig, Sp_078750_ekuo, Sp_079160_uzhs, Sp_079850_uzpp, Sp_080131z2785, Sp_081451z2847, Sp_081791z2890, Sp_082111z2898, Sp_083070_mwgu, Sp_083741z2979, Sp_084200_ajds, Sp_084390_dcoz, Sp_084520_edph, Sp_084580_yjht, Sp_084601z2996, Sp_084950_iqrz, Sp_085180_zjok, Sp_086460_dkya, Sp_088340_tmiq, Sp_088640_inex, Sp_089430_trtn,
Sp_089661z3153, Sp_089710_cfzr, Sp_089980_qstf, Sp_090510_fysy, Sp_091360_rdxw, Sp_091390_iydg, Sp_091530_dkoz, Sp_091740_jxcn, Sp_091940_decc, Sp_092270_gpmr, Sp_092470_aejq, Sp_092700_ujtc, Sp_093170_gpcm, Sp_093290_ogtn, Sp_094440_ynkj, Sp_094880_nfjo, Sp_095030_ffxp, Sp_095511z3416, Sp_095570_ornt, Sp_096850_eoze, Sp_096861z3467, Sp_096991z3482, Sp_098230_jrtf, Sp_098860_gkrt, Sp_099250_ermr,
Sp_099280_rshe, Sp_100800_ezfg, Sp_101191z3666, Sp_102250_ywkf, Sp_102610_knif, Sp_102860_eksu, Sp_103150_rsqr, Sp_104400_ujwo, Sp_104600_zfuw, Sp_104650_qacu, Sp_104870_feuh, Sp_105020_qdaj, Sp_105340_adzj, Sp_105360_ptrs, Sp_105730_ipcc, Sp_105880_fpko, Sp_106310_yfnn, Sp_106341z3846, Sp_106661z3859, Sp_106950_aekr, Sp_108421z4013, Sp_110070_egit, Sp_111021z4172, Sp_111230_hsoj, Sp_111380_uoku,
Sp_112920_jctu, Sp_112990_ngcf, Sp_113220_mmoe, Sp_113461z4311, Sp_114090_suys, Sp_114140_xmgj, Sp_115001z4384, Sp_115460_rynk, Sp_115630_tzti, Sp_117060_nimq, Sp_117420_taea, Sp_119290_yxpu, Sp_119490_edgw, Sp_119540_twez, Sp_121770_kjnk, Sp_121950_pjtg, Sp_122690_sudu, Sp_122900_mkjc, Sp_123380_pkhq, Sp_123411z4685, Sp_123910_trik, Sp_124150_fzgj, Sp_124260_sdwe, Sp_124611z4721, Sp_125911z4763,
Sp_125911z4764, Sp_126130_pshp, Sp_126220_goei, Sp_126630_zsyj, Sp_127440_wyai, Sp_130000_tetx, Sp_130190_guow, Sp_130810_uxhw, Sp_131700_ptos, Sp_131711z5021, Sp_132050_gwqs, Sp_132080_fqga, Sp_132640_wqdw, Sp_133500_qozt, Sp_134340_qgtr, Sp_134840_sxdy, Sp_135570_aqht, Sp_135961z5185, Sp_136380_asgk, Sp_137210_fnap, Sp_139610_wxoe, Sp_139811z5353, Sp_140150_udty, Sp_140310_wpzq, Sp_140441z5402,
Sp_140461z5409, Sp_141110_tori, Sp_141380_igkc, Sp_142650_seid, Sp_143020_cqia, Sp_143040_zqnj, Sp_143280_mkte, Sp_143290_zuqt, Sp_143470_fyku, Sp_143940_hoya, Sp_145400_cipa, Sp_146810_zkhi, Sp_147061z5728, Sp_147171z5735, Sp_148080_dyqr, Sp_148420_nauw, Sp_149370_pzaq, Sp_150271z5907, Sp_150311z5915, Sp_150770_ajhj, Sp_150990_rzcx, Sp_151700_phuf, Sp_152220_jawd, Sp_152560_ymhk, Sp_152880_pnxw,
Sp_153501z6056, Sp_153540_hitc, Sp_153560_gzum, Sp_153730_kqgq, Sp_154390_jutx, Sp_154400_jfuq, Sp_154570_oetf, Sp_155000_eooz, Sp_155880_cycr, Sp_156101z6241, Sp_157560_hiix, Sp_157670_ouaa, Sp_158050_iyof, Sp_158351z6441, Sp_158460_xcut, Sp_158700_rkcu, Sp_158830_uaec, Sp_159210_awpg, Sp_159901z6565, Sp_159901z6566, Sp_160500_uhyk, Sp_160711z6624, Sp_161020_ustu, Sp_161320_exhj, Sp_161620_uctt,
Sp_163180_onix, Sp_163241z6744, Sp_163320_dafh, Sp_163330_ptsq, Sp_163490_jsyh, Sp_163671z6772, Sp_163800_muze, Sp_164801z7073, Sp_164851z7135, Sp_165160_xjwe, Sp_165851z7197, Sp_167020_tndi, Sp_167610_zhde, Sp_167700_kkgk, Sp_168151z7380, Sp_168620_qsir, Sp_168760_omnh, Sp_169110_iaog, Sp_169281z7421, Sp_170290_knju, Sp_170690_rdfk, Sp_170810_dack, Sp_170910_dftz, Sp_171291z7543, Sp_171670_tfsa,
Sp_171941z7682, Sp_173921z7808, Sp_174070_zmku, Sp_174080_wnxh, Sp_174250_gwpk, Sp_175130_zkyx, Sp_175201z7958, Sp_175220_xitg, Sp_175970_dchi, Sp_176291z8031, Sp_176541z8047, Sp_177550_dkcj, Sp_177551z8090, Sp_177551z8092, Sp_177750_pmop, Sp_177810_jajc, Sp_178541z8149, Sp_178790_yazt, Sp_179050_dgut, Sp_180270_gdyp, Sp_180300_cyek, Sp_180520_giws, Sp_181040_eiww, Sp_181230_kgsh, Sp_181541z8430,
Sp_183480_csuf, Sp_183870_rmkj, Sp_184001z8772, Sp_184001z8773, Sp_184141z8888, Sp_184270_twam, Sp_184680_gedr, Sp_184750_maum, Sp_184871z8941, Sp_184920_mqeu, Sp_185291z8972, Sp_185740_mngw, Sp_186261z9029, Sp_186371z9055, Sp_187560_ynow, Sp_187820_snmf, Sp_188020_mgkh, Sp_188810_gxao, Sp_189411z9410, Sp_189611z9422, Sp_189731z9490, Sp_189891z9544, Sp_190120_njgf, Sp_191040_gykk, Sp_191301z9717,
Sp_191880_ecjz, Sp_192750_wgyn, Sp_193060_cmek, Sp_193781z10020, Sp_193801z10034, Sp_194801z10104, Sp_195251z10185, Sp_196440_geum, Sp_196571z10379, Sp_196831z10401, Sp_197221z10442, Sp_197300_tzou, Sp_197400_tptq, Sp_197620_uzza, Sp_198891z10702, Sp_199050_asay, Sp_199061z10752, Sp_199581z10854, Sp_200370_gfoe, Sp_200680_omzo, Sp_201140_jppd, Sp_201280_xwtz, Sp_201340_afzf, Sp_201660_nswe, Sp_202710_khzw,
Sp_202771z11244, Sp_202861z11258, Sp_203311z11542, Sp_203311z11543, Sp_203620_xzge, Sp_204530_jcne, Sp_204541z11763, Sp_204681z11825, Sp_204761z11844, Sp_204870_rxmr, Sp_205230_zixw, Sp_205880_wwoz, Sp_206180_adhm, Sp_206231z12017, Sp_207240_axfz, Sp_207371z12158, Sp_207371z12159, Sp_207811z12256, Sp_208041z12629, Sp_208041z12688, Sp_208041z12689, Sp_208160_dmot, Sp_208171z12982, Sp_208171z12983, Sp_208171z12987,
Sp_208181z13054, Sp_208191z13131, Sp_208231z13339, Sp_208451z14056, Sp_208491z14136, Sp_208491z14137, Sp_208491z14210, Sp_208551z14268, Sp_208551z14300, Sp_208551z14305, Sp_208571z14381, Sp_208591z14499, Sp_208591z14506, Sp_208591z14576, Sp_208591z14577, Sp_208611z14608, Sp_208691z14725, Sp_208691z14726, Sp_208691z14743, Sp_208741z14829, Sp_208741z14830, Sp_209031z15628, Sp_209061z15655, Sp_209071z15688, Sp_209131z15820,
Sp_209171z15848, Sp_209211z15892, Sp_209261z16051, Sp_209271z16102, Sp_209281z16122, Sp_209341z16160, Sp_209341z16166, Sp_209581z16324, Sp_209581z16325, Sp_209591z16353, Sp_209601z16368, Sp_209601z16369, Sp_209621z16399, Sp_209630_oiiw, Sp_209631z16422, Sp_209631z16441, Sp_209680_iser, Sp_209831z16596, Sp_210201z16822, Sp_210271z16890, Sp_210461z17086, Sp_210680_ipxe, Sp_211351z17467, Sp_211381z17490, Sp_211401z17522,
Sp_211401z17524, Sp_211441z17541, Sp_211441z17546, Sp_211441z17547, Sp_212051z17815, Sp_213120_jqcz, Sp_213450_dtnt, Sp_213461z18129, Sp_213480_rdow, Sp_213580_jkus, Sp_213941z18221, Sp_213991z18250, Sp_215380_ewqy, Sp_215930_rwhw, Sp_216230_yhzj, Sp_216440_ueke, Sp_216980_uprj, Sp_217000_utjp
